# thrombophilia due to HRG deficiency

Organism: Mus musculus
Source: Rat Genome Database disease ontology annotations
Evidence codes: ISO sequence orthology

A thrombophilia characterized by decreased histidine-rich glycoprotein (HRG) plasma levels and a tendency to develop thrombosis that has material basis in heterozygous mutation in HRG on chromosome 3q27.3.

Genes annotated directly (1):
- Hrg (histidine-rich glycoprotein): ISO from CTD; ISO from OMIM; ISO from ClinVar PMID:11057869

Identifier: DOID:0111903
Synonyms: hereditary thrombophilia due to congenital histidine-rich (poly-L) glycoprotein deficiency; hereditary thrombophilia due to congenital HRG deficiency; HRG-RELATED CONDITION; THPH11; thrombophilia due to elevated histidine-rich glycoprotein; thrombophilia due to histidine-rich glycoprotein deficiency
Parent terms: is a autosomal dominant disease; is a thrombophilia
